MapMan bin: Protein homeostasis > ubiquitin-proteasome system > ubiquitin-fold protein conjugation > ubiquitin conjugation (ubiquitylation) > polyubiquitination > Ubc13-Uev1 conjugating E2 complex > component Uev1
Species: Sorghum bicolor
Database: MapMan bin assignment (PLAZA 5.0)
Identifier: 19.2.2.1.5.1.2
Parent bin: Protein homeostasis > ubiquitin-proteasome system > ubiquitin-fold protein conjugation > ubiquitin conjugation (ubiquitylation) > polyubiquitination > Ubc13-Uev1 conjugating E2 complex

Genes assigned to this bin (4):
LOC8063385, LOC8076495, LOC8081633, LOC8064657
